MapMan bin: Protein homeostasis > proteolysis > metallopeptidase activities > M8-class metalloprotease (Leishmanolysin)
Species: Saccharum spontaneum
Database: MapMan bin assignment (PLAZA 5.0)
Identifier: 19.4.5.2
Parent bin: Protein homeostasis > proteolysis > metallopeptidase activities

Genes assigned to this bin (3):
- Sspon.01G0026310-1A
- Sspon.02G0030340-1A
- Sspon.02G0030340-2D
